Organism: Oryza sativa Japonica Group
Source: MapMan bin assignment (MapMan store resource 541)

Genes assigned to this bin (1):
- LOC4326449 (probable 3-beta-hydroxysteroid-Delta(8),Delta(7)-isomerase)

MapMan bin: Lipid metabolism > phytosterol metabolism > plant sterol pathway > sterol delta8-delta7 isomerase
Identifier: 5.5.1.4
Parent bin: Lipid metabolism > phytosterol metabolism > plant sterol pathway
